Organism: Mycolicibacterium pulveris. Proteins placed by automatic annotation (unreviewed entries).

Sub-pathway: AMP from IMP
Step 1 of 2: adenylosuccinate synthase (EC 6.3.4.4). Genes: purA (MPUL_17600, A0A7I7UGY1)
  IMP + L-aspartate + GTP = N(6)-(1,2-dicarboxyethyl)-AMP + GDP + phosphate + 2 H(+) [RHEA:15753]
Step 2 of 2: adenylosuccinate lyase (EC 4.3.2.2). Genes: purB (MPUL_29840, A0A7I7UNS9)
  (2S)-2-[5-amino-1-(5-phospho-beta-D-ribosyl)imidazole-4-carboxamido]succinate = 5-amino-1-(5-phospho-beta-D-ribosyl)imidazole-4-carboxamide + fumarate [RHEA:23920]
  N(6)-(1,2-dicarboxyethyl)-AMP = fumarate + AMP [RHEA:16853]

Pathway: AMP biosynthesis via de novo pathway (purine metabolism) in Mycolicibacterium pulveris.
